One subsystem of EMBL GEMs Alicyclobacillus acidiphilus NBRC 100859, a genome-scale metabolic model of Alicyclobacillus acidiphilus NBRC 100859: 6 reactions and 4 genes.
The model file names no subsystems; reactions are grouped by the subsystem or pathway that their identifiers have in BiGG, VMH, KEGG or MetaCyc, so a group may be only a fragment of its pathway.

1. Alpha-glucuronidase, de-branching xylan
   H2O + Xylan (4 backbone units, 1 glcur side chain) ⇌ D-Glucuronate + Xylotetraose  (cytosol)
   Genes: WP_067624373.1

2. Exo-xylosidase
   3 H2O + Xylotetraose ⇌ 4 D-Xylose  (cytosol)
   Genes: WP_067621656.1 or WP_067621660.1

3. Exo-xylosidase
   2 H2O + Xylotriose ⇌ 3 D-Xylose  (cytosol)
   Genes: WP_067621656.1 or WP_067621660.1

4. Exo-xylosidase
   H2O + Xylobiose ⇌ 2 D-Xylose  (cytosol)
   Genes: WP_067621656.1 or WP_067621660.1

5. Xylanase (endo-acting) (extracellular)
   H2O + Xylan (12 backbone units, 3 glcur side chain) → Xylan (4 backbone units, 1 glcur side chain) + Xylan (8 backbone units, 2 glcur side chain)  (extracellular space)
   Genes: WP_067622555.1

6. Xylanase (endo-acting) (extracellular)
   H2O + Xylan (8 backbone units, 2 glcur side chain) → 2 Xylan (4 backbone units, 1 glcur side chain)  (extracellular space)
   Genes: WP_067622555.1

Genes: WP_067624373.1, WP_067622555.1, WP_067621656.1, WP_067621660.1

Subsystem: Xylan Metabolism